A KEGG organism pathway
Organism: Sulfurospirillum diekertiae SL2-1 (Prokaryotes > Bacteria > Campylobacterota > Sulfurospirillum)
Derived from the reference map by orthology, which does not show that the pathway is active here.

Interactions and regulation (reference wiring, genes placed by orthology)
- Key: -> activation, -| inhibition, => induced expression, =| repressed expression, --- binding, -+- dissociation, ..> indirect effect, -/- lost interaction, ... state change.
- Sdiek1_2204 [moaD]/Sdiek1_2768 [moaD] --- Sdiek1_0601 [moeB]/Sdiek1_2206 [moeB]/Sdiek1_0888 [moeZR]
- Sdiek1_2204 [moaD]/Sdiek1_2768 [moaD] -> Sdiek1_2767 [MOCS2B]
- Sdiek1_2770 [iscS] -> Sdiek1_0601 [moeB]/Sdiek1_2206 [moeB]/Sdiek1_0888 [moeZR]

Genes
- Sdiek1_2770: Cysteine desulfurase IscS [K04487; EC 2.8.1.7]
- Sdiek1_2541: tRNA-specific 2-thiouridylase MnmA [K00566; EC 2.8.1.13]
- Sdiek1_2870: tRNA-specific 2-thiouridylase MnmA [K00566; EC 2.8.1.13]
- Sdiek1_2767: Molybdopterin synthase catalytic subunit [K03635; EC 2.8.1.12]
- Sdiek1_0193: GTP 3',8-cyclase 1 [K03639; EC 4.1.99.22]
- Sdiek1_2204: hypothetical protein [K03636]
- Sdiek1_2768: hypothetical protein [K03636]
- Sdiek1_0601: putative adenylyltransferase/sulfurtransferase MoeZ [K21029; EC 2.7.7.80]
- Sdiek1_2206: Molybdopterin-synthase adenylyltransferase [K21029; EC 2.7.7.80]
- Sdiek1_0888: hypothetical protein [K21147; EC 2.7.7.80, 2.7.7.-, 2.8.1.11, 2.8.1.-]
- Sdiek1_2951: Cyclic pyranopterin monophosphate synthase [K03637; EC 4.6.1.17]
- Sdiek1_1779: Molybdopterin adenylyltransferase [K03831; EC 2.7.7.75]
- Sdiek1_1217: hypothetical protein [K03154]
- Sdiek1_2863: hypothetical protein [K03154]
- Sdiek1_2865: CysO-cysteine peptidase [K21140; EC 3.13.1.6]

This pathway is Sulfur relay system - Sulfurospirillum diekertiae SL2-1.
KEGG pathway suls04122
Class: Genetic Information Processing > Folding, sorting and degradation
